AMP biosynthesis via de novo pathway in Catenibacillus scindens

Class: Purine metabolism. Proteins placed by automatic annotation (unreviewed entries).

Sub-pathway: AMP from IMP
Step 1 of 2: adenylosuccinate synthase (EC 6.3.4.4). Genes: purA (HNP82_000330, A0A7W8H7B1)
  IMP + L-aspartate + GTP = N(6)-(1,2-dicarboxyethyl)-AMP + GDP + phosphate + 2 H(+) [RHEA:15753]
Step 2 of 2: adenylosuccinate lyase (EC 4.3.2.2). Genes: HNP82_000014 (A0A7W8H792)
  (2S)-2-[5-amino-1-(5-phospho-beta-D-ribosyl)imidazole-4-carboxamido]succinate = 5-amino-1-(5-phospho-beta-D-ribosyl)imidazole-4-carboxamide + fumarate [RHEA:23920]
  N(6)-(1,2-dicarboxyethyl)-AMP = fumarate + AMP [RHEA:16853]
